L-lysine degradation via saccharopine pathway in Paraburkholderia humisilvae

Class: Amino-acid degradation. Proteins placed by automatic annotation (unreviewed entries).

Sub-pathway: glutaryl-CoA from L-lysine
Step 6 of 6: dihydrolipoyllysine-residue succinyltransferase (EC 2.3.1.61). Genes: sucB (LMG29542_07382, A0A6J5F7B8)
  N(6)-[(R)-dihydrolipoyl]-L-lysyl-[protein] + succinyl-CoA = N(6)-[(R)-S(8)-succinyldihydrolipoyl]-L-lysyl-[protein] + CoA [RHEA:15213]
